Pathway: Exopolysaccharide biosynthesis - Salinimonas marina
KEGG pathway smaa00543
Organism: Salinimonas marina (Prokaryotes > Bacteria > other Gammaproteobacteria > Salinimonas)
The steps and any description are KEGG's general ones. This genome's genes are matched to them by orthology.
Only part of this genome's gene assignments is listed here.
Class: Metabolism > Glycan biosynthesis and metabolism

Extracellular polysaccharides or exopolysaccharides (EPS) are diverse macromolecules synthesized by microorganisms and secreted into the surrounding environment. Major parts of biofilms for bacterial communities are formed by exopolysaccharides, such as colonic acid, alginate, Psl polysaccharide, poly-N-acetyl-glucosamine and vibrio polysaccharide. Other examples of EPSs include amylovoran and stewartan in plant-pathogenic bacteria, as well as industrially used xanthan.

## Genes
* cysE (IT774_04525): serine O-acetyltransferase [K00640; EC 2.3.1.30]
* IT774_13335: undecaprenyl-phosphate glucose phosphotransferase [K03606; EC 2.7.8.31]
* IT774_13590: undecaprenyl-phosphate glucose phosphotransferase [K03606; EC 2.7.8.31]
* wcaF (IT774_13510): putative colanic acid biosynthesis acetyltransferase WcaF [K03818; EC 2.3.1.-]
* IT774_13285: hypothetical protein [K13658; EC 2.4.1.251]
* IT774_13265: polysaccharide pyruvyl transferase family protein [K13665]
